A KEGG organism pathway
Organism: Chelonoidis abingdonii (Abingdon island giant tortoise) (Eukaryotes > Animals > Reptiles > Testudines)
Genes are placed on KEGG's reference pathway by orthology. The organism may not use every step.

Interactions and regulation (reference wiring, genes placed by orthology):
* Key: -> activation, -| inhibition, => induced expression, =| repressed expression, --- binding, -+- dissociation, ..> indirect effect, -/- lost interaction, ... state change.
* HGS --- TSG101
* PPIA --- TNPO3
* TNPO3 --- CPSF7/CPSF6
* CPSF7/CPSF6 --- TNPO3
* TNPO3 --- PPIA
* RAN --- XPO1
* AFF4 --- CDK9; CCNT2/CCNT1; ELL/ELL3/ELL2; MLLT1/MLLT3
* CDK9 phosphorylates NELFA group (NELFA, NELFB, NELFCD, NELFE) and SUPT4H1/SUPT5H

Genes:
* FURIN (116833015): furin isoform X2 [K01349; EC 3.4.21.75]
* CDK9 (116835112): cyclin-dependent kinase 9 isoform X1 [K02211; EC 2.7.11.22, 2.7.11.23]
* PPIA (116821380): peptidyl-prolyl cis-trans isomerase A [K03767; EC 5.2.1.8]
* 116838175: C-C chemokine receptor type 5-like [K04180]
* 116838177: LOW QUALITY PROTEIN: C-C chemokine receptor type 5-like [K04180]
* CXCR4 (116825876): C-X-C chemokine receptor type 4 [K04189]
* CREBBP (116825530): CREB-binding protein isoform X1 [K04498; EC 2.3.1.48]
* EP300 (116829048): histone acetyltransferase p300 isoform X1 [K04498; EC 2.3.1.48]
* KAT2B (116816610): histone acetyltransferase KAT2B [K06062; EC 2.3.1.48]
* KAT2A (116829920): histone acetyltransferase KAT2A isoform X1 [K06062; EC 2.3.1.48]
* CD4 (116837532): T-cell surface glycoprotein CD4 [K06454]
* RAN (116839795): GTP-binding nuclear protein Ran [K07936]
* PIN1 (116825771): peptidyl-prolyl cis-trans isomerase NIMA-interacting 1 [K09578; EC 5.2.1.8]
* MAP1A (116818038): microtubule-associated protein 1 [K10429]
* MAP1B (116818570): microtubule-associated protein 1 [K10429]
* MAP1S (116833053): microtubule-associated protein 1 [K10429]
* SMARCB1 (116824323): SWI/SNF-related matrix-associated actin-dependent regulator of chromatin subfamily B member 1 isoform X1 [K11648]
* RANBP2 (116819891): E3 SUMO-protein ligase RanBP2 isoform X1 [K12172; EC 2.3.2.-]
* HGS (116835894): hepatocyte growth factor-regulated tyrosine kinase substrate isoform X1 [K12182]
* TSG101 (116816353): tumor susceptibility gene 101 protein isoform X1 [K12183]
* CHMP4B (116832529): charged multivesicular body protein 4b [K12194]
* 116819679: charged multivesicular body protein 6-like [K12195]
* CHMP6 (116834880): charged multivesicular body protein 6 [K12195]
* VPS4A (116819567): vacuolar protein sorting-associated protein 4A [K12196]
* VPS4B (116832015): vacuolar protein sorting-associated protein 4B isoform X1 [K12196]
* PDCD6IP (116835707): programmed cell death 6-interacting protein isoform X1 [K12200]
* XPO1 (116830822): exportin-1 [K14290]
* NUP153 (116815771): nuclear pore complex protein Nup153 [K14296]
* CPSF7 (116822484): cleavage and polyadenylation specificity factor subunit 7 [K14398]
* CPSF6 (116834450): cleavage and polyadenylation specificity factor subunit 6 isoform X1 [K14398]
* 116821855: interferon-induced GTP-binding protein Mx2-like [K14754]
* SUPT4H1 (116818722): transcription elongation factor SPT4 [K15171]
* SUPT5H (116822384): transcription elongation factor SPT5 isoform X1 [K15172]
* NELFA (116822236): negative elongation factor A isoform X1 [K15179]
* NELFB (116816174): negative elongation factor B [K15180]
* NELFCD (116826098): negative elongation factor C/D isoform X1 [K15181]
* NELFE (116829858): negative elongation factor E [K15182]
* ELL (116826221): RNA polymerase II elongation factor ELL [K15183]
* ELL3 (116833011): RNA polymerase II elongation factor ELL3 [K15183]
* ELL2 (116835668): RNA polymerase II elongation factor ELL2 isoform X1 [K15183]
* AFF4 (116818350): AF4/FMR2 family member 4 [K15185]
* MLLT1 (116825701): protein ENL isoform X1 [K15187]
* MLLT3 (116835079): protein AF-9 isoform X1 [K15187]
* CCNT2 (116826016): cyclin-T2 isoform X1 [K15188]
* CCNT1 (116827795): cyclin-T1 isoform X1 [K15188]
* TNPO3 (116827319): transportin-3 [K15436]
* BICD1 (116823968): protein bicaudal D homolog 1 isoform X1 [K18739]
* 116826299: protein bicaudal D homolog 2-like [K18739]
* BICD2 (116838735): protein bicaudal D homolog 2 isoform X1 [K18739]
* SAMHD1 (116830070): deoxynucleoside triphosphate triphosphohydrolase SAMHD1 [K22544; EC 3.1.5.-]
* PSIP1 (116831592): PC4 and SFRS1-interacting protein [K25057]
* SERINC5 (116816066): serine incorporator 5 [K25655]
* SERINC3 (116817326): serine incorporator 3 [K25661]
* FEZ1 (116817149): fasciculation and elongation protein zeta-1 isoform X1 [K25663]
* MDFIC (116823117): MyoD family inhibitor domain-containing protein [K27688]

The pathway described above: Viral life cycle - HIV-1 - Chelonoidis abingdonii (Abingdon island giant tortoise)
KEGG pathway cabi03250
Class: Genetic Information Processing > Information processing in viruses
